MapMan bin: Nutrient uptake > nitrogen assimilation > nitrate uptake system > transcriptional repressor (NIGT)
Species: Aquilegia oxysepala
Database: MapMan bin assignment (PLAZA 5.0)
Identifier: 25.1.2.3
Parent bin: Nutrient uptake > nitrogen assimilation > nitrate uptake system

Genes assigned to this bin (1):
- Aqoxy3G00358
